Tp6g29710 targets
Thellungiella parvula, PlantRegMap

Method: promoter motif matches that lie in conserved elements or pass the FunTFBS conservation filter

Targets with a functional binding site (FunTFBS) (25):
Tp6g25560, Tp6g35700, Tp3g05260, Tp2g09260, Tp6g26010, Tp1g08370, Tp1g14560, Tp1g19890, Tp6g17640, Tp5g07810, Tp7g36610, Tp7g21310, Tp3g30180, Tp2g30560, Tp7g32880, Tp1g00070, Tp4g29170, Tp3g17090, Tp6g27490, Tp2g30570, Tp1g35740, Tp7g25040, Tp6g17940, Tp1g14260, Tp4g03060

Targets with a motif in a conserved element (110):
Tp1g00130 Tp1g05310 Tp1g07360 Tp1g10670 Tp1g15340 Tp1g17250 Tp1g22350 Tp1g29250 Tp1g33660 Tp1g34540 Tp1g35430 Tp1g38320 Tp1g41930 Tp2g00420 Tp2g00690 Tp2g01230 Tp2g11420 Tp2g12220 Tp2g16740 Tp2g18370 Tp2g19700 Tp2g21370 Tp2g21690 Tp2g22640 Tp2g22670
Tp2g24380 Tp3g00800 Tp3g01570 Tp3g02190 Tp3g02230 Tp3g04120 Tp3g04950 Tp3g05840 Tp3g06770 Tp3g06780 Tp3g09490 Tp3g09720 Tp3g11200 Tp3g14510 Tp3g16150 Tp3g16160 Tp3g16730 Tp3g18400 Tp3g21150 Tp3g23210 Tp4g01300 Tp4g06450 Tp4g08450 Tp4g11060 Tp4g11950
Tp4g13040 Tp4g14170 Tp4g15060 Tp4g16920 Tp4g20960 Tp4g21240 Tp4g23210 Tp4g23470 Tp4g24120 Tp4g26240 Tp4g27310 Tp4g27320 Tp5g01400 Tp5g02440 Tp5g07300 Tp5g09080 Tp5g09220 Tp5g09400 Tp5g09920 Tp5g10640 Tp5g13170 Tp5g13650 Tp5g19590 Tp5g20460 Tp5g23920
Tp5g33650 Tp5g34510 Tp5g34940 Tp5g35510 Tp6g03090 Tp6g03440 Tp6g13070 Tp6g15170 Tp6g15530 Tp6g15710 Tp6g16500 Tp6g19760 Tp6g23170 Tp6g27130 Tp6g28250 Tp6g29610 Tp6g30600 Tp6g34120 Tp6g35000 Tp6g37560 Tp6g39470 Tp7g05640 Tp7g07560 Tp7g11550 Tp7g17250
Tp7g17480 Tp7g18360 Tp7g22390 Tp7g22990 Tp7g30770 Tp7g31780 Tp7g32010 Tp7g32850 Tp7g33010 Tp7g35950
